EMBL GEMs Porphyrobacter cryptus DSM 12079: Vitamins and Cofactor Biosynthesis
Organism: Porphyrobacter cryptus DSM 12079
6 reactions and 4 genes.
The model file names no subsystems; reactions are grouped by the subsystem or pathway that their identifiers have in BiGG, VMH, KEGG or MetaCyc, so a group may be only a fragment of its pathway.

reaction | equation | compartment | EC | gene rule | PMID
ACPS: Acyl Carrier Protein Synthase | CoA + H2O => 2 H+ + Pantetheine 4'-phosphate + Adenosine 3',5'-bisphosphate | cytosol | 3.6.1.- | WP_027442801.1 | -
CPPPGOAN2: Oxygen Independent coproporphyrinogen-III oxidase | 2 S-Adenosyl-L-methionine + Coproporphyrinogen III + 2 NADPH + 2 Ferredoxin (oxidized form 4:2) => 2 CO2 + 2 5'-Deoxyadenosine + 2 H+ + 2 L-Methionine + 2 NADP+ + Protoporphyrinogen IX + 2 Ferredoxin (reduced form 4:2) | cytosol | - | WP_027441996.1 | -
HMPK2: Hydroxymethylpyrimidine kinase (CTP) | 4-Amino-5-hydroxymethyl-2-methylpyrimidine + CTP => 4-Amino-2-methyl-5-phosphomethylpyrimidine + CDP + H+ | cytosol | - | WP_027443855.1 | -
HMPK3: Hydroxymethylpyrimidine kinase (UTP) | 4-Amino-5-hydroxymethyl-2-methylpyrimidine + UTP => 4-Amino-2-methyl-5-phosphomethylpyrimidine + H+ + UDP | cytosol | - | WP_027443855.1 | -
HMPK4: Hydroxymethylpyrimidine kinase (GTP) | 4-Amino-5-hydroxymethyl-2-methylpyrimidine + GTP => 4-Amino-2-methyl-5-phosphomethylpyrimidine + GDP + H+ | cytosol | - | WP_027443855.1 | -
PPNCL: Phosphopantothenate-cysteine ligase | D-4'-Phosphopantothenate + CTP + L-Cysteine => N-((R)-4-Phosphopantothenoyl)-L-cysteine + CDP + H+ + Phosphate | cytosol | 6.3.2.5 | WP_036857740.1 | -